A KEGG organism pathway
Organism: Coccidioides posadasii (Eukaryotes > Fungi > Ascomycetes > Eurotiomycetes)
Derived from the reference map by orthology, which does not show that the pathway is active here.

Reaction sequence 1
(1) Dolichyl phosphate => N-Acetyl-D-glucosaminyldiphosphodolichol. UDP-N-acetyl-alpha-D-glucosamine + Dolichyl phosphate <=> UMP + N-Acetyl-D-glucosaminyldiphosphodolichol (R05969, EC 2.7.8.15). Catalysed by UDP-N-acetylglucosamine--dolichyl-phosphate N-acetylglucosaminephosphotransferase: CPC735_022230.
(2) N-Acetyl-D-glucosaminyldiphosphodolichol => N,N'-Chitobiosyldiphosphodolichol. UDP-N-acetyl-D-glucosamine + N-Acetyl-D-glucosaminyldiphosphodolichol <=> UDP + N,N'-Chitobiosyldiphosphodolichol (R05970, EC 2.4.1.141). Catalysed by beta-1,4-N-acetylglucosaminyltransferase: CPC735_056840; beta-1,4-N-acetylglucosaminyltransferase: CPC735_003500.
(3) N,N'-Chitobiosyldiphosphodolichol => (GlcNAc)2 (Man)1 (PP-Dol)1. GDP-D-mannose + N,N'-Chitobiosyldiphosphodolichol <=> GDP + G00003 (R05972, EC 2.4.1.142). Catalysed by beta-1,4-mannosyltransferase: CPC735_035820.
(4) (GlcNAc)2 (Man)1 (PP-Dol)1 => (GlcNAc)2 (Man)2 (PP-Dol)1. GDP-D-mannose + G00003 <=> GDP + G00004 (R05973, EC 2.4.1.132). Catalysed by alpha-1,3/alpha-1,6-mannosyltransferase: CPC735_023190.
(5) (GlcNAc)2 (Man)2 (PP-Dol)1 => (GlcNAc)2 (Man)3 (PP-Dol)1. GDP-D-mannose + G00004 <=> GDP + G00005 (R06238, EC 2.4.1.257). Catalysed by alpha-1,3/alpha-1,6-mannosyltransferase: CPC735_023190.
(6) (GlcNAc)2 (Man)3 (PP-Dol)1 => (GlcNAc)2 (Man)4 (PP-Dol)1. G00005 + GDP-D-mannose <=> G10526 + GDP (R06127, EC 2.4.1.131). Catalysed by alpha-1,2-mannosyltransferase: CPC735_003580.
(7) (GlcNAc)2 (Man)4 (PP-Dol)1 => (GlcNAc)2 (Man)5 (PP-Dol)1. G10526 + GDP-D-mannose <=> G00006 + GDP (R06128, EC 2.4.1.131). Catalysed by alpha-1,2-mannosyltransferase: CPC735_003580.
(8) (GlcNAc)2 (Man)5 (PP-Dol)1 => (GlcNAc)2 (Man)6 (PP-Dol)1. Dolichyl phosphate D-mannose + G00006 <=> Dolichyl phosphate + G10595 (R06258, EC 2.4.1.258). Catalysed by alpha-1,3-mannosyltransferase: CPC735_016250.
(9) (GlcNAc)2 (Man)6 (PP-Dol)1 => (GlcNAc)2 (Man)7 (PP-Dol)1. Dolichyl phosphate D-mannose + G10595 <=> Dolichyl phosphate + G10596 (R06259, EC 2.4.1.259). Catalysed by alpha-1,2-mannosyltransferase: CPC735_008290.
(10) (GlcNAc)2 (Man)7 (PP-Dol)1 => (GlcNAc)2 (Man)8 (PP-Dol)1. Dolichyl phosphate D-mannose + G10596 <=> Dolichyl phosphate + G10597 (R06260, EC 2.4.1.260). Catalysed by alpha-1,6-mannosyltransferase: CPC735_056390.
(11) (GlcNAc)2 (Man)8 (PP-Dol)1 => (GlcNAc)2 (Man)9 (PP-Dol)1. Dolichyl phosphate D-mannose + G10597 <=> Dolichyl phosphate + G00007 (R06261, EC 2.4.1.261). Catalysed by alpha-1,2-mannosyltransferase: CPC735_008290.
(12) From the substrate of step 1: Dolichyl phosphate => Dolichyl beta-D-glucosyl phosphate. UDP-glucose + Dolichyl phosphate <=> UDP + Dolichyl beta-D-glucosyl phosphate (R01005, EC 2.4.1.117). Catalysed by dolichyl-phosphate beta-glucosyltransferase: CPC735_025570.
(13) Dolichyl beta-D-glucosyl phosphate + (GlcNAc)2 (Man)9 (PP-Dol)1 => (Glc)1 (GlcNAc)2 (Man)9 (PP-Dol)1. Dolichyl D-glucosyl phosphate + G00007 <=> Dolichyl phosphate + G10598 (R06262, EC 2.4.1.267). Catalysed by alpha-1,3-glucosyltransferase: CPC735_039780.
(14) (Glc)1 (GlcNAc)2 (Man)9 (PP-Dol)1 => (Glc)2 (GlcNAc)2 (Man)9 (PP-Dol)1. Dolichyl D-glucosyl phosphate + G10598 <=> Dolichyl phosphate + G10599 (R06263, EC 2.4.1.265). Catalysed by alpha-1,3-glucosyltransferase: CPC735_018140.
(15) (Glc)2 (GlcNAc)2 (Man)9 (PP-Dol)1 => (Glc)3 (GlcNAc)2 (Man)9 (PP-Dol)1. Dolichyl D-glucosyl phosphate + G10599 <=> Dolichyl phosphate + G00008 (R06264, EC 2.4.1.256). Catalysed by alpha-1,2-glucosyltransferase: CPC735_020280.

Reaction sequence 2
(1) (Glc)3 (GlcNAc)2 (Man)9 (Asn)1 => (Glc)2 (GlcNAc)2 (Man)9 (Asn)1. H2O + G00009 <=> beta-D-Glucose + G00171 (R05979, EC 3.2.1.106). Catalysed by mannosyl-oligosaccharide glucosidase: CPC735_012890.
(2) (Glc)2 (GlcNAc)2 (Man)9 (Asn)1 => (Glc)1 (GlcNAc)2 (Man)9 (Asn)1. H2O + G00171 <=> D-Glucose + G00010 (R05980, EC 3.2.1.207). Catalysed by mannosyl-oligosaccharide alpha-1,3-glucosidase: CPC735_030320.
(3) (Glc)1 (GlcNAc)2 (Man)9 (Asn)1 => (GlcNAc)2 (Man)9 (Asn)1. H2O + G00010 <=> D-Glucose + G00011 (R05981, EC 3.2.1.207). Catalysed by mannosyl-oligosaccharide alpha-1,3-glucosidase: CPC735_030320.
(4) (GlcNAc)2 (Man)9 (Asn)1 => (GlcNAc)2 (Man)8 (Asn)1. H2O + G00011 <=> D-Mannose + G10694 (R06722, EC 3.2.1.209). Catalysed by endoplasmic reticulum Man9GlcNAc2 1,2-alpha-mannosidase: CPC735_001190.
(5) (GlcNAc)2 (Man)8 (Asn)1 => (GlcNAc)2 (Man)5 (Asn)1. G10694 + 3 H2O <=> G00012 + 3 D-Mannose (R12479, EC 3.2.1.113). Catalysed by mannosyl-oligosaccharide alpha-1,2-mannosidase: CPC735_001190, CPC735_008870, CPC735_047310, CPC735_017170, CPC735_018310.

Further reactions
(Glc)3 (GlcNAc)2 (Man)9 (PP-Dol)1 + Protein asparagine => Dolichyl diphosphate + (Glc)3 (GlcNAc)2 (Man)9 (Asn)1. Protein asparagine + G00008 <=> Dolichyl diphosphate + G00009 (R05976, EC 2.4.99.18). Catalysed by dolichyl-diphosphooligosaccharide---protein glycosyltransferase: CPC735_038750; dolichyl-diphosphooligosaccharide---protein glycosyltransferase subunit 1 (ribophorin I): CPC735_053430; dolichyl-diphosphooligosaccharide---protein glycosyltransferase subunit 2 (ribophorin II): CPC735_022370; dolichyl-diphosphooligosaccharide---protein glycosyltransferase subunit DAD1/OST2: CPC735_071840; dolichyl-diphosphooligosaccharide---protein glycosyltransferase subunit 3/6: CPC735_000560; dolichyl-diphosphooligosaccharide---protein glycosyltransferase subunit DDOST/WBP1: CPC735_031620.
GDP-mannose + Dolichyl phosphate => Dolichyl phosphate D-mannose. GDP-mannose + Dolichyl phosphate <=> GDP + Dolichyl phosphate D-mannose (R01009, EC 2.4.1.83). Catalysed by dolichol-phosphate mannosyltransferase: CPC735_006690; dolichol-phosphate mannosyltransferase subunit 3: CPC735_062150.
Dolichyl diphosphate => Dolichyl phosphate. Dolichyl diphosphate + H2O <=> Dolichyl phosphate + Orthophosphate (R01004, EC 3.6.1.43). Catalysed by dolichyldiphosphatase: CPC735_012850.
Polyprenol => Dolichol. Dolichol + NADP+ <=> Polyprenol + NADPH + H+ (R12299, EC 1.3.1.94). Catalysed by 3-oxo-5-alpha-steroid 4-dehydrogenase 3 / polyprenol reductase: CPC735_004260.
ditrans,polycis-Polyprenal => Dolichal. Dolichal + NADP+ <=> ditrans,polycis-Polyprenal + NADPH + H+ (R13444, EC 1.3.1.94). Catalysed by 3-oxo-5-alpha-steroid 4-dehydrogenase 3 / polyprenol reductase: CPC735_004260.

Interactions and regulation (reference wiring, genes placed by orthology)
Key: -> activation, -| inhibition, => induced expression, =| repressed expression, --- binding, -+- dissociation, ..> indirect effect, -/- lost interaction, ... state change.
CPC735_001190 [MAN1A_C] is linked to CPC735_001190 [MAN1A_C] group (CPC735_001190 [MAN1A_C], CPC735_008870 [MAN1A_C], CPC735_047310 [MAN1A_C], CPC735_017170 [MAN1A_C], CPC735_018310 [MAN1A_C]) (relation type not given)

Compounds on the reference map, across all species
GDP-mannose; Dolichyl phosphate; Dolichol; Dolichyl diphosphate; Dolichyl beta-D-glucosyl phosphate; Protein asparagine; Dolichyl phosphate D-mannose; N-Acetyl-D-glucosaminyldiphosphodolichol; N,N'-Chitobiosyldiphosphodolichol; (GlcNAc)2 (Man)1 (PP-Dol)1; (GlcNAc)2 (Man)2 (PP-Dol)1; (GlcNAc)2 (Man)3 (PP-Dol)1; (GlcNAc)2 (Man)5 (PP-Dol)1; (GlcNAc)2 (Man)9 (PP-Dol)1; (Glc)3 (GlcNAc)2 (Man)9 (PP-Dol)1; (Glc)3 (GlcNAc)2 (Man)9 (Asn)1; (Glc)1 (GlcNAc)2 (Man)9 (Asn)1; (GlcNAc)2 (Man)9 (Asn)1; (GlcNAc)2 (Man)5 (Asn)1; (GlcNAc)3 (Man)5 (Asn)1; (GlcNAc)3 (Man)3 (Asn)1; (GlcNAc)4 (Man)3 (Asn)1; Core fucose; (Gal)2 (GlcNAc)4 (LFuc)1 (Man)3 (Asn)1; DS 3; (GlcNAc)5 (Man)3 (Asn)1; (GlcNAc)5 (Man)3 (Asn)1; (GlcNAc)6 (Man)3 (Asn)1; (GlcNAc)7 (Man)3 (Asn)1; (Glc)2 (GlcNAc)2 (Man)9 (Asn)1; (GlcNAc)2 (Man)4 (PP-Dol)1; (GlcNAc)2 (Man)6 (PP-Dol)1; (GlcNAc)2 (Man)7 (PP-Dol)1; (GlcNAc)2 (Man)8 (PP-Dol)1; (Glc)1 (GlcNAc)2 (Man)9 (PP-Dol)1; (Glc)2 (GlcNAc)2 (Man)9 (PP-Dol)1

This pathway is N-Glycan biosynthesis - Coccidioides posadasii.
KEGG pathway cpw00510
Class: Metabolism > Glycan biosynthesis and metabolism

N-glycans or asparagine-linked glycans are major constituents of glycoproteins in eukaryotes. N-glycans are covalently attached to asparagine with the consensus sequence of Asn-X-Ser/Thr by an N-glycosidic bond, GlcNAc b1- Asn. Biosynthesis of N-glycans begins on the cytoplasmic face of the ER membrane with the transferase reaction of UDP-GlcNAc and the lipid-like precursor P-Dol (dolichol phosphate) to generate GlcNAc a1- PP-Dol. After sequential addition of monosaccharides by ALG glycosyltransferases, the N-glycan precursor is attached by the OST (oligosaccharyltransferase) complex to the polypeptide chain that is being synthesized and translocated through the ER membrane. The protein-bound N-glycan precursor is subsequently trimmed, extended, and modified in the ER and Golgi by a complex series of reactions catalyzed by membrane-bound glycosidases and glycosyltransferases. N-glycans thus synthesized are classified into three types: high-mannose type, complex type, and hybrid type. Defects in N-glycan biosynthesis lead to a variety of human diseases known as congenital disorders of glycosylation.

Modules complete in this genome
N-glycan precursor biosynthesis (M00055)
N-glycosylation by oligosaccharyltransferase (M00072)
N-glycan precursor trimming (M00073)
